# DNA damage response > nucleotide excision repair (NER) > XPF-ERCC1 DNA repair endonuclease complex

Organism: Asparagus officinalis
Source: MapMan bin assignment (PLAZA 5.0)

DNA damage response > nucleotide excision repair (NER) > XPF-ERCC1 DNA repair endonuclease complex > endonuclease component XPF (1):
evm.TU.AsparagusV1_04.3137.V1.1

DNA damage response > nucleotide excision repair (NER) > XPF-ERCC1 DNA repair endonuclease complex > scaffolding component ERCC1 (2):
evm.TU.AsparagusV1_04.3394.V1.1, evm.TU.AsparagusV1_07.3526.V1.1

Identifier: 14.6.4
Parent bin: DNA damage response > nucleotide excision repair (NER)
Child terms with annotated genes: DNA damage response > nucleotide excision repair (NER) > XPF-ERCC1 DNA repair endonuclease complex > endonuclease component XPF (1); DNA damage response > nucleotide excision repair (NER) > XPF-ERCC1 DNA repair endonuclease complex > scaffolding component ERCC1 (2)
